MapMan bin: Protein biosynthesis > ribosome biogenesis > large ribosomal subunit (LSU) > LSU processome > pre-60S ribosomal subunit nuclear assembly > assembly factor (NSA1)
Species: Oryza alta
Database: MapMan bin assignment (PLAZA 5.0)
Identifier: 17.1.2.2.1.3
Parent bin: Protein biosynthesis > ribosome biogenesis > large ribosomal subunit (LSU) > LSU processome > pre-60S ribosomal subunit nuclear assembly

Genes assigned to this bin (2):
- GWHGAZTO044071
- GWHGAZTO091588
